A KEGG organism pathway
Organism: Carex rostrata (bottle sedge) (Eukaryotes > Plants > Monocots > Sedge family)
Derived from the reference map by orthology, which does not show that the pathway is active here.
Only part of this genome's gene assignments is listed here.

## Genes
- 144568761: 20S proteasome subunit alpha 6 [K02725; EC 3.4.25.1]
- PAG1 (144575846): 20S proteasome subunit alpha 7 [K02727; EC 3.4.25.1]
- PAC1 (144553560): 20S proteasome subunit alpha 3 [K02728; EC 3.4.25.1]
- 144566096: 20S proteasome subunit alpha 5 [K02729; EC 3.4.25.1]
- 144559061: 20S proteasome subunit alpha 1 [K02730; EC 3.4.25.1]
- PAD2 (144567542): 20S proteasome subunit alpha 4 [K02731; EC 3.4.25.1]
- PBF1 (144569093): 20S proteasome subunit beta 6 [K02732; EC 3.4.25.1]
- 144573954: 20S proteasome subunit beta 4 [K02734; EC 3.4.25.1]
- 144557932: 20S proteasome subunit beta 3 [K02735; EC 3.4.25.1]
- 144568313: 20S proteasome subunit beta 5 [K02737; EC 3.4.25.1]
- 144574173: 26S proteasome regulatory subunit N1 [K03028]
- 144573190: 26S proteasome regulatory subunit N11 [K03030]
- RPN12A (144569435): 26S proteasome regulatory subunit N12 [K03031]
- 144567077: 26S proteasome regulatory subunit N3 [K03033]
- 144574499: 26S proteasome regulatory subunit N5 [K03035]
- ATS9 (144558726): 26S proteasome regulatory subunit N6 [K03036]
- 144566567: 26S proteasome regulatory subunit N7 [K03037]
- 144576111: 26S proteasome regulatory subunit N9 [K03039]
- 144562918: 26S proteasome regulatory subunit T4 [K03064]
- RPN13 (144549546): 26S proteasome regulatory subunit N13 [K06691]
- 144552901: proteasome inhibitor subunit 1 (PI31) [K06700]
- 144573685: 26 proteasome complex subunit DSS1 [K10881]

This pathway is Proteasome - Carex rostrata (bottle sedge).
KEGG pathway crot03050
Class: Genetic Information Processing > Folding, sorting and degradation
